# FoxO signaling pathway - Haliotis rubra (blacklip abalone)
KEGG pathway hrj04068
Organism: Haliotis rubra (blacklip abalone) (Eukaryotes > Animals > other Protostomes > Mollusks)
Genes are placed on KEGG's reference pathway by orthology. The organism may not use every step.
Class: Environmental Information Processing > Signal transduction

The forkhead box O (FOXO) family of transcription factors regulates the expression of genes in cellular physiological events including apoptosis, cell-cycle control, glucose metabolism, oxidative stress resistance, and longevity. A central regulatory mechanism of FOXO proteins is phosphorylation by the serine-threonine kinase Akt/protein kinase B (Akt/PKB), downstream of phosphatidylinositol 3-kinase (PI3K), in response to insulin or several growth factors. Phosphorylation at three conserved residues results in the export of FOXO proteins from the nucleus to the cytoplasm, thereby decreasing expression of FOXO target genes. In contrast, the stress-activated c-Jun N-terminal kinase (JNK) and the energy sensing AMP-activated protein kinase (AMPK), upon oxidative and nutrient stress stimuli phosphorylate and activate FoxOs. Aside from PKB, JNK and AMPK, FOXOs are regulated by multiple players through several post-translational modifications, including phosphorylation, but also acetylation, methylation and ubiquitylation.

## Interactions and regulation (reference wiring, genes placed by orthology)
  Key: -> activation, -| inhibition, => induced expression, =| repressed expression, --- binding, -+- dissociation, ..> indirect effect, -/- lost interaction, ... state change.
  124256316 [TGFBR1] -> 124274766 [SMAD3]
  ADP -> 124260778 [STK11]/124261324 [STK11]
  124260778 [STK11]/124261324 [STK11] -> 124260095 [PRKAA]/124289781 [PRKAB]/124261806 [PRKAG]; 124290635 [FOXO3] (phosphorylation)
  124260095 [PRKAA]/124289781 [PRKAB]/124261806 [PRKAG] -> 124290635 [FOXO3] (phosphorylation)
  AMP -> 124260778 [STK11]/124261324 [STK11]
  124285125 [SMAD4] -> 124274766 [SMAD3]
  124289321 [JNK] -> 124290635 [FOXO3] (phosphorylation)
  124282224 [NLK] -| 124290635 [FOXO3] (phosphorylation)
  124256453 [INS]/124271354 [INS]/124282699 [INS] -> 124255463 [INSR]
  124255463 [INSR] -> 124291303 [IRS1]
  124291303 [IRS1] -> 124287241 [PIK3CA_B_D] group (124287241 [PIK3CA_B_D], 124267807 [PIK3CA_B_D], 124267808 [PIK3CA_B_D], 124272821 [PIK3R1_2_3], 124272822 [PIK3R1_2_3])
  124287241 [PIK3CA_B_D] group -> Phosphatidylinositol-3,4,5-trisphosphate
  Phosphatidylinositol-3,4,5-trisphosphate -> 124275069 [PDPK1]
  124275069 [PDPK1] -> 124286694 [IKBKA]; 124286161 [AKT]; 124275329 [SGK3] (phosphorylation)
  124275329 [SGK3] -| 124290635 [FOXO3] (phosphorylation)
  124286161 [AKT] -> 124286694 [IKBKA] (phosphorylation)
  124286161 [AKT] -| 124290635 [FOXO3] (phosphorylation)
  124286694 [IKBKA] -| 124290635 [FOXO3] (phosphorylation)
  124286694 [IKBKA] -| 124278458 [PTEN]
  124278458 [PTEN] -| Phosphatidylinositol-3,4,5-trisphosphate (dephosphorylation)
  124261264 [HOMER] -> 124287241 [PIK3CA_B_D] group (indirect effect)
  124281990 [P38]/124281991 [P38] -> 124290635 [FOXO3] (phosphorylation)
  124278617 [CDK2] -| 124290635 [FOXO3] (phosphorylation)
  124268703 [PRMT1] -> 124290635 [FOXO3] (methylation)
  124291753 [USP7] -| 124290635 [FOXO3]
  124290635 [FOXO3] => 124255473 [CCNB1]/124285325 [CCNB3]; 124276417 [CCND2]; 124265434 [CDKN1B]; 124284865 [PLK1] group (124284865 [PLK1], 124262039 [PLK1], 124272820 [PLK2], 124262937 [PLK4]); 124283940 [GADD45] group (124283940 [GADD45], 124283941 [GADD45], 124283947 [GADD45], 124283949 [GADD45], 124283939 [GADD45]); 124282362 [TNFSF6] group (124282362 [TNFSF6], 124282365 [TNFSF6], 124282367 [TNFSF6], 124282368 [TNFSF6], 124282373 [TNFSF6], 124274908 [TNFSF6]); 124282375 [TNFSF10]/124274966 [TNFSF10]; 124287855 [BNIP3]; 124285491 [ATG12]; 124268185 [GABARAP]/124292148 [GABARAP]; 124254553 [katE]/124261188 [katE]; 124258023 [SOD2]/124284331 [SOD2]; 124277804 [ATM]; 124290153 [pckA]; 124272471 [G6PC]; 124266921 [KLF2]; 124263921 [FBXO25_32]
  124258906 [EGFR] -> 124261408 [GRB2]/124261451 [GRB2]/124261471 [GRB2]
  124261408 [GRB2]/124261451 [GRB2]/124261471 [GRB2] -> 124264458 [SOS]
  124264458 [SOS] -> 124262312 [KRAS]
  124262312 [KRAS] -> 124270168 [BRAF]
  124270168 [BRAF] -> 124256521 [MAP2K1] (phosphorylation)
  124256521 [MAP2K1] -> 124259677 [ERK] (phosphorylation)
  124259677 [ERK] -| 124290635 [FOXO3] (phosphorylation)

## Genes
  124256316: TGF-beta receptor type-1-like [K04674; EC 2.7.11.30]
  124285125: LOW QUALITY PROTEIN: mothers against decapentaplegic homolog 4-like [K04501]
  124274766: mothers against decapentaplegic homolog 3-like [K23605]
  124260778: LOW QUALITY PROTEIN: serine/threonine-protein kinase STK11-like [K07298; EC 2.7.11.1]
  124261324: serine/threonine-protein kinase STK11-like [K07298; EC 2.7.11.1]
  124260095: 5'-AMP-activated protein kinase catalytic subunit alpha-2-like [K07198; EC 2.7.11.31]
  124289781: 5'-AMP-activated protein kinase subunit beta-2-like isoform X1 [K07199]
  124261806: 5'-AMP-activated protein kinase subunit gamma-1-like isoform X1 [K07200]
  124282224: serine/threonine-protein kinase NLK-like [K04468; EC 2.7.11.24]
  124256749: S-phase kinase-associated protein 2-like [K03875]
  124280238: histone lysine acetyltransferase CREBBP-like [K04498; EC 2.3.1.48]
  124289362: LOW QUALITY PROTEIN: NAD-dependent protein deacetylase sirtuin-1-like [K11411; EC 2.3.1.286]
  124291753: ubiquitin carboxyl-terminal hydrolase 7-like [K11838; EC 3.4.19.12]
  124289321: stress-activated protein kinase JNK-like isoform X1 [K04440; EC 2.7.11.24]
  124256453: con-Ins Im2-like [K04526]
  124271354: molluscan insulin-related peptide 1-like isoform X1 [K04526]
  124282699: con-Ins Im2-like isoform X1 [K04526]
  124255463: putative molluscan insulin-related peptide(s) receptor [K04527; EC 2.7.10.1]
  124291303: LOW QUALITY PROTEIN: uncharacterized protein LOC124291303 [K16172]
  124287241: LOW QUALITY PROTEIN: phosphatidylinositol 4,5-bisphosphate 3-kinase catalytic subunit delta isoform-like [K00922; EC 2.7.1.153]
  124267807: LOW QUALITY PROTEIN: phosphatidylinositol 4,5-bisphosphate 3-kinase catalytic subunit alpha isoform-like [K00922; EC 2.7.1.153]
  124267808: LOW QUALITY PROTEIN: phosphatidylinositol 4,5-bisphosphate 3-kinase catalytic subunit alpha isoform-like [K00922; EC 2.7.1.153]
  124272821: LOW QUALITY PROTEIN: phosphatidylinositol 3-kinase regulatory subunit gamma-like [K02649]
  124272822: phosphatidylinositol 3-kinase regulatory subunit gamma-like [K02649]
  124275069: 3-phosphoinositide-dependent protein kinase 1-like isoform X1 [K06276; EC 2.7.11.1]
  124286694: LOW QUALITY PROTEIN: inhibitor of nuclear factor kappa-B kinase subunit alpha-like [K04467; EC 2.7.11.10]
  124278458: phosphatidylinositol 3,4,5-trisphosphate 3-phosphatase and dual-specificity protein phosphatase PTEN-like [K01110; EC 3.1.3.16, 3.1.3.48, 3.1.3.67]
  124286161: RAC-gamma serine/threonine-protein kinase-like isoform X1 [K04456; EC 2.7.11.1]
  124275329: serine/threonine-protein kinase Sgk1-like [K13304; EC 2.7.11.1]
  124290635: LOW QUALITY PROTEIN: forkhead box protein O-like [K09408]
  124261264: homer protein homolog 1-like isoform X1 [K15010]
  124258906: epidermal growth factor receptor-like isoform X1 [K04361; EC 2.7.10.1]
  124261408: growth factor receptor-bound protein 2-like [K04364]
  124261451: sex muscle abnormal protein 5-like [K04364]
  124261471: growth factor receptor-bound protein 2-like [K04364]
  124264458: son of sevenless homolog 1-like [K03099]
  124262312: GTPase HRas [K07827]
  124270168: serine/threonine-protein kinase A-Raf-like [K04365; EC 2.7.11.1]
  124256521: LOW QUALITY PROTEIN: dual specificity mitogen-activated protein kinase kinase 1-like [K04368; EC 2.7.12.2]
  124259677: LOW QUALITY PROTEIN: mitogen-activated protein kinase 1-like [K04371; EC 2.7.11.24]
  124281990: mitogen-activated protein kinase 14-like [K04441; EC 2.7.11.24]
  124281991: mitogen-activated protein kinase 14-like [K04441; EC 2.7.11.24]
  124278617: cyclin-dependent kinase 2-like [K02206; EC 2.7.11.22]
  124268703: protein arginine N-methyltransferase 1-B-like [K11434; EC 2.1.1.319]
  124276720: forkhead box protein G1-like [K09385]
  124255473: G2/mitotic-specific cyclin-B-like [K05868]
  124285325: LOW QUALITY PROTEIN: G2/mitotic-specific cyclin-B3-like [K21771]
  124276417: G1/S-specific cyclin-D2-like [K10151]
  124265434: cyclin-dependent kinase inhibitor 1-like [K06624]
  124284865: serine/threonine-protein kinase PLK1-like [K06631; EC 2.7.11.21]
  124262039: serine/threonine-protein kinase PLK1-like [K06631; EC 2.7.11.21]
  124272820: serine/threonine-protein kinase PLK1-like isoform X1 [K08861; EC 2.7.11.21]
  124262937: LOW QUALITY PROTEIN: serine/threonine-protein kinase PLK4-like [K08863; EC 2.7.11.21]
  124283940: growth arrest and DNA damage-inducible protein GADD45 alpha-like [K04402]
  124283941: growth arrest and DNA damage-inducible protein GADD45 alpha-like [K04402]
  124283947: growth arrest and DNA damage-inducible protein GADD45 gamma-like [K04402]
  124283949: growth arrest and DNA damage-inducible protein GADD45 alpha-like isoform X1 [K04402]
  124283939: growth arrest and DNA damage-inducible protein GADD45 gamma-like [K04402]
  124282362: uncharacterized protein LOC124282362 isoform X1 [K04389]
  124282365: uncharacterized protein LOC124282365 [K04389]
  124282367: uncharacterized protein LOC124282367 [K04389]
  124282368: tumor necrosis factor ligand superfamily member 15-like [K04389]
  124282373: tumor necrosis factor ligand superfamily member 6-like [K04389]
  124274908: uncharacterized protein LOC124274908 [K04389]
  124282375: tumor necrosis factor ligand superfamily member 10-like [K04721]
  124274966: uncharacterized protein LOC124274966 isoform X1 [K04721]
  124287855: BCL2/adenovirus E1B 19 kDa protein-interacting protein 3-like [K15464]
  124285491: ubiquitin-like protein ATG12 [K08336]
  124268185: gamma-aminobutyric acid receptor-associated protein [K08341]
  124292148: gamma-aminobutyric acid receptor-associated protein-like 2 [K08341]
  124254553: catalase-like [K03781; EC 1.11.1.6]
  124261188: LOW QUALITY PROTEIN: catalase-like [K03781; EC 1.11.1.6]
  124258023: superoxide dismutase [Mn], mitochondrial-like [K04564; EC 1.15.1.1]
  124284331: superoxide dismutase [Mn]-like isoform X1 [K04564; EC 1.15.1.1]
  124277804: LOW QUALITY PROTEIN: serine-protein kinase ATM-like [K04728; EC 2.7.11.1]
  124290153: LOW QUALITY PROTEIN: phosphoenolpyruvate carboxykinase, cytosolic [GTP]-like [K01596; EC 4.1.1.32]
  124272471: LOW QUALITY PROTEIN: glucose-6-phosphatase 3-like [K01084; EC 3.1.3.9]
  124266921: Krueppel-like factor 5 [K17845]
  124263921: F-box only protein 25-like isoform X1 [K10305]
